A KEGG organism pathway
Organism: Comamonas antarctica (Prokaryotes > Bacteria > Betaproteobacteria > Comamonas)
Genes are placed on KEGG's reference pathway by orthology. The organism may not use every step.

Reaction sequence 1
(1) Nitrate <=> Nitrite. Nitrite + Acceptor + H2O <=> Nitrate + Reduced acceptor (R00798, EC 1.7.99.-). Catalysed by assimilatory nitrate reductase catalytic subunit: HUK68_07860.
(2) Nitrite => Ammonia. Ammonia + 3 NAD+ + 2 H2O <=> Nitrite + 3 NADH + 3 H+ (R00787, EC 1.7.1.4). Catalysed by nitrite reductase [NAD(P)H] small subunit: HUK68_07865; nitrite reductase [NAD(P)H] large subunit: HUK68_07870. Alternatively: Ammonia + 3 NADP+ + 2 H2O <=> Nitrite + 3 NADPH + 3 H+ (R00789, EC 1.7.1.4). Catalysed by nitrite reductase [NAD(P)H] small subunit: HUK68_07865; nitrite reductase [NAD(P)H] large subunit: HUK68_07870.

Further reactions
* Ammonia => L-Glutamine. ATP + L-Glutamate + Ammonia <=> ADP + Orthophosphate + L-Glutamine (R00253, EC 6.3.1.2). Catalysed by glutamine synthetase: glnA (HUK68_13570).
* L-Glutamate <=> Ammonia. L-Glutamate + NAD+ + H2O <=> 2-Oxoglutarate + Ammonia + NADH + H+ (R00243, EC 1.4.1.3). Catalysed by glutamate dehydrogenase (NAD(P)+): HUK68_18730.
* L-Glutamate <=> Ammonia. L-Glutamate + NADP+ + H2O <=> 2-Oxoglutarate + Ammonia + NADPH + H+ (R00248, EC 1.4.1.13, 1.4.1.3, 1.4.1.4). Catalysed by glutamate dehydrogenase (NAD(P)+): HUK68_18730; glutamate dehydrogenase (NADP+): gdhA (HUK68_14120); glutamate synthase (NADPH) large chain: HUK68_15990; glutamate synthase (NADPH) small chain: HUK68_15985.
* L-Glutamine => L-Glutamate. 2 L-Glutamate + NADP+ <=> L-Glutamine + 2-Oxoglutarate + NADPH + H+ (R00114, EC 1.4.1.13). Catalysed by glutamate synthase (NADPH) large chain: HUK68_15990; glutamate synthase (NADPH) small chain: HUK68_15985.
* CO2 => HCO3-. HCO3- + H+ <=> CO2 + H2O (R10092, EC 4.2.1.1). Catalysed by carbonic anhydrase: HUK68_05725, can (HUK68_16990).
* 2-Nitropropane => Nitrite. Ethylnitronate + Oxygen + Reduced FMN <=> Acetaldehyde + Nitrite + FMN + H2O (R00025, EC 1.13.12.16). Catalysed by nitronate monooxygenase: HUK68_04310, HUK68_05920, HUK68_16700.

Other genes on the map
* HUK68_07910: ABC transporter substrate-binding protein [K15576]
* ntrB (HUK68_07905): nitrate ABC transporter permease [K15577]
* HUK68_07900: ABC transporter ATP-binding protein [K15578; EC 7.3.2.4]

The pathway described above: Nitrogen metabolism - Comamonas antarctica
KEGG pathway aant00910
Class: Metabolism > Energy metabolism

Modules complete in this genome
* Assimilatory nitrate reduction, nitrate => ammonia (M00531)
